RNA processing > mRNA silencing
Avicennia marina, MapMan bin assignment (PLAZA 5.0)

Identifier: 16.9
Parent bin: RNA processing
Child terms with annotated genes: RNA processing > mRNA silencing > transacting siRNA pathway (5); RNA processing > mRNA silencing > miRNA pathway (21); RNA processing > mRNA silencing > miRNA/siRNA methyltransferase (HEN1) (1)

RNA processing > mRNA silencing > transacting siRNA pathway (5):
MSTRG.19631, MSTRG.10632, MSTRG.11622, MSTRG.19353, MSTRG.20502

RNA processing > mRNA silencing > miRNA pathway (21):
- MSTRG.27366
- MSTRG.2901
- MSTRG.25581
- MSTRG.2860
- MSTRG.4068
- MSTRG.11402
- MSTRG.20437
- MSTRG.20775
- MSTRG.12962
- MSTRG.17661
- MSTRG.21040
- MSTRG.12009
- MSTRG.5366
- MSTRG.9736
- MSTRG.22604
- MSTRG.18759
- MSTRG.4332
- MSTRG.23205
- MSTRG.11544
- MSTRG.13827
- MSTRG.12411

RNA processing > mRNA silencing > miRNA/siRNA methyltransferase (HEN1) (1):
MSTRG.14801
